Mannose type O-glycan biosynthesis - Tetranychus urticae (two-spotted spider mite)
KEGG pathway tut00515
Organism: Tetranychus urticae (two-spotted spider mite) (Eukaryotes > Animals > other Arthropods > Chelicerates)
Derived from the reference map by orthology, which does not show that the pathway is active here.
Class: Metabolism > Glycan biosynthesis and metabolism

O-glycan biosynthesis, mannose type (core M3) (module M00872, complete in this genome)
(1) Dolichyl phosphate D-mannose + [Protein]-L-serine => (Man)1 (Ser/Thr)1. Dolichyl phosphate D-mannose + [Protein]-L-serine <=> Dolichyl phosphate + G13027 (R07620, EC 2.4.1.109). Catalysed by dolichyl-phosphate-mannose-protein mannosyltransferase: rt (107359681), tw (107363714).
(2) (Man)1 (Ser/Thr)1 => (GlcNAc)1 (Man)1 (Ser/Thr)1. UDP-N-acetyl-D-glucosamine + G13027 <=> UDP + G13087 (R11407, EC 2.4.1.312). Catalysed by protein O-mannose beta-1,4-N-acetylglucosaminyltransferase: 107360858.
(3) (GlcNAc)1 (Man)1 (Ser/Thr)1 => O-mannose core M3. G13087 + UDP-N-acetyl-D-galactosamine <=> O-mannose core M3 + UDP (R12292, EC 2.4.1.313). Catalysed by beta-1,3-N-acetylgalactosaminyltransferase 2: 107363544.
(4) O-mannose core M3 => Phospho-core M3. O-mannose core M3 + ATP <=> Phospho-core M3 + ADP (R12293, EC 2.7.1.183). Catalysed by glycoprotein-mannosyl O6-kinase: 107367514.
(5) New starting compound: CTP + D-Ribitol 5-phosphate => CDP-ribitol. CTP + D-Ribitol 5-phosphate <=> Diphosphate + CDP-ribitol (R02921, EC 2.7.7.40). Catalysed by D-ribitol-5-phosphate cytidylyltransferase: 107361449.
(6) CDP-ribitol + Phospho-core M3 => (GalNAc)1 (GlcNAc)1 (Man)1 (Rib-ol)1 (P)2 (Ser/Thr)1. Phospho-core M3 + CDP-ribitol <=> G13093 + CMP (R12294, EC 2.7.8.-). Catalysed by fukutin: 107360853.
(7) (GalNAc)1 (GlcNAc)1 (Man)1 (Rib-ol)1 (P)2 (Ser/Thr)1 => (GalNAc)1 (GlcNAc)1 (Man)1 (Rib-ol)2 (P)3 (Ser/Thr)1. G13093 + CDP-ribitol <=> G13094 + CMP (R12295, EC 2.7.8.-). Catalysed by fukutin-related protein: 107363802.
(8) (GalNAc)1 (GlcNAc)1 (Man)1 (Rib-ol)2 (P)3 (Ser/Thr)1 => (GalNAc)1 (GlcNAc)1 (Man)1 (Rib-ol)2 (Xyl)1 (P)3 (Ser/Thr)1. UDP-D-xylose + G13094 <=> UDP + G13095 (R12244, EC 2.4.2.61). Catalysed by alpha-dystroglycan beta1,4-xylosyltransferase: 107359888, 107363073.
(9) (GalNAc)1 (GlcNAc)1 (Man)1 (Rib-ol)2 (Xyl)1 (P)3 (Ser/Thr)1 => (GalNAc)1 (GlcA)1 (GlcNAc)1 (Man)1 (Rib-ol)2 (Xyl)1 (P)3 (Ser/Thr)1. G13095 + UDP-D-glucuronate <=> G13096 + UDP (R12296, EC 2.4.1.-). Catalysed by beta-1,4-glucuronyltransferase 1: 107362112, 107361600.
(10) (GalNAc)1 (GlcA)1 (GlcNAc)1 (Man)1 (Rib-ol)2 (Xyl)1 (P)3 (Ser/Thr)1 => (GalNAc)1 (GlcA)1 (GlcNAc)1 (Man)1 (Rib-ol)2 (Xyl)2 (P)3 (Ser/Thr)1. G13096 + UDP-D-xylose <=> G13097 + UDP (R12297, EC 2.4.2.-). Catalysed by glycosyltransferase-like protein LARGE: 107368729.
(11) (GalNAc)1 (GlcA)1 (GlcNAc)1 (Man)1 (Rib-ol)2 (Xyl)2 (P)3 (Ser/Thr)1 => (GalNAc)1 (GlcA)2 (GlcNAc)1 (Man)1 (Rib-ol)2 (Xyl)2 (P)3 (Ser/Thr)1. G13097 + UDP-D-glucuronate <=> G13098 + UDP (R12298, EC 2.4.1.-). Catalysed by glycosyltransferase-like protein LARGE: 107368729.

Further reactions
- (Man)1 (Ser/Thr)1 => (GlcNAc)1 (Man)1 (Ser/Thr)1. UDP-N-acetyl-D-glucosamine + G13027 <=> UDP + G13026 (R07619, EC 2.4.1.-). Catalysed by beta-1,2-N-acetylglucosaminyltransferase: 107359073.

Modules complete in this genome
- O-glycan biosynthesis, mannose type (core M3) (M00872)
